# Nucleotide metabolism > pyrimidines > de novo biosynthesis > dihydroorotase

Organism: Tarenaya hassleriana
Source: MapMan bin assignment (PLAZA 5.0)

Genes assigned to this bin (2):
- THA.LOC104814179
- THA.LOC104823543

Identifier: 6.2.1.3
Parent bin: Nucleotide metabolism > pyrimidines > de novo biosynthesis
